One subsystem of EMBL GEMs Streptomyces atratus OK008, a genome-scale metabolic model of Streptomyces atratus OK008: 3 reactions and 9 genes.
The model file names no subsystems; reactions are grouped by the subsystem or pathway that their identifiers have in BiGG, VMH, KEGG or MetaCyc, so a group may be only a fragment of its pathway.

1. Acetyl-CoA synthase (propionate), EC 6.2.1.17
   ATP + Coenzyme A + Propionate (n-C3:0) → AMP + Propanoyl-CoA + Diphosphate  (cytosol)
   Genes: WP_037691989.1 or WP_051956381.1 or WP_078840241.1

2. Propionyl-CoA carboxylase, EC 6.4.1.3
   ATP + Bicarbonate + Propanoyl-CoA → ADP + H+ + (S)-Methylmalonyl-CoA + Phosphate  (cytosol)
   Genes: WP_051956892.1 or (WP_037688437.1 and WP_037693010.1) or (WP_037693010.1 and WP_051956497.1) or (WP_037694232.1 and WP_051956497.1)

3. (S)-Methylmalonate semialdehyde:NAD+ oxidoreductase (CoA-propanoylating), EC 1.2.1.27
   Coenzyme A + Nicotinamide adenine dinucleotide + (S)-Methylmalonate semialdehyde → CO2 + Nicotinamide adenine dinucleotide - reduced + Propanoyl-CoA  (cytosol)
   Genes: WP_037694142.1

Genes: WP_037691989.1, WP_051956381.1, WP_078840241.1, WP_037694142.1, WP_051956892.1, WP_037688437.1, WP_037693010.1, WP_051956497.1, WP_037694232.1

Subsystem: Propanoate metabolism